Organism: Mus musculus (translated from human by orthology)
Evidence: text mining, prediction, high-throughput screens or automatic expansion of pathway diagrams; not curated as such by hand

Text-mined or predicted regulation:
- Ar (Androgen receptor) regulates transcription of [this gene product] [HTRIdb, ReMap, DoRothEA confidence D; PMID 20610535]
- Transcription factors without a cited paper, each regulates transcription of [this gene product]: Atf3, Cebpb, Creb1, Erg, Etv1, Fli1, Fosl1, Fosl2, Foxo1, Gata1, Gata6, Hnf1b, Irf1, Jun, Jund, Klf1, Klf4, Klf6, Maff, Mafg, Mafk, Myod1, Nanog, Nfe2, Nfic, Nr2f2, Nr3c1, Otx2, Pax8, Pou5f1, Prdm1, Rela, Runx1, Runx2, Smad1, Smad3, Smad4, Spi1, Tal1, Tcf7l2, Tead4, Tfap4, Tp53, Usf1, Usf2, Vdr, Zc3h8 [ReMap, DoRothEA confidence D]; Atf4 [HOCOMOCO, ReMap, DoRothEA confidence C]; Cebpa [HOCOMOCO, PAZAR, DoRothEA confidence C]; Ctcf, Epas1, Fos, Mitf, Sox2, Stat1 [PAZAR, ReMap, DoRothEA confidence B]; Egr1, Esr1, Gata2, Hnf4a, Prdm14, Tfap2c [PAZAR, DoRothEA confidence D]; Elf3, Grhl2 [ARACNe-GTEx, ReMap, DoRothEA confidence C]; Foxa1, Gata3 [ARACNe-GTEx, PAZAR, DoRothEA confidence D]

Target: Slc44a3
Identifier: Q921V7
Protein name: Choline transporter-like protein 3